# Cobalamin transport and metabolism - Rhizobium indigoferae
KEGG pathway rif04980
Organism: Rhizobium indigoferae (Prokaryotes > Bacteria > Alphaproteobacteria > Rhizobium)
Derived from the reference map by orthology, which does not show that the pathway is active here.
Only part of this genome's gene assignments is listed here.
Class: Organismal Systems > Digestive system

Interactions and regulation (reference wiring, genes placed by orthology)
  U5G49_003972 [MMAB] activates Cob(II)alamin by binding.
  Cobamide coenzyme activates scpA.

Genes
  metH (U5G49_003012): methionine synthase [K00548; EC 2.1.1.13]
  U5G49_003972: cob(I)yrinic acid a,c-diamide adenosyltransferase [K00798; EC 2.5.1.17]
  scpA (U5G49_006874): methylmalonyl-CoA mutase [K01847; EC 5.4.99.2]
